# Predicted complex PET100-TCP11L1-ZNF836
Organism: Homo sapiens
Complex Portal accession: CPX-15835

Components:
- PET100 (Protein PET100 homolog, mitochondrial, UniProt P0DJ07)
- ZNF836 (Zinc finger protein 836, UniProt Q6ZNA1)
- TCP11L1 (T-complex protein 11-like protein 1, UniProt Q9NUJ3)

hu.MAP: huMAP3_14236.1
Evidence: machine learning method evidence used in automatic assertion (ECO:0008004)